# Protein modification > phosphorylation > TKL protein kinase superfamily > protein kinase (LRR-XIV)

Organism: Carpinus fangiana
Source: MapMan bin assignment (PLAZA 5.0)

Genes assigned to this bin (1):
- Cfa004993

Identifier: 18.4.1.14
Parent bin: Protein modification > phosphorylation > TKL protein kinase superfamily
